Lipids in Bacillus enclensis SGD 1123
Subsystem of EMBL GEMs Bacillus enclensis SGD 1123, a genome-scale metabolic model of Bacillus enclensis SGD 1123. It holds 6 reactions and 7 genes.
The model file names no subsystems; reactions are grouped by the subsystem or pathway that their identifiers have in BiGG, VMH, KEGG or MetaCyc, so a group may be only a fragment of its pathway.

- Acetyl-CoA + Decanoyl CoA ⇌ 3-Oxododecanoyl-CoA + CoA in the cytosol. Acetyl CoA C acyltransferase  decanoyl CoA (EC 2.3.1.16), encoded by WP_032086515.1.
- Acetyl-CoA + Dodecanoyl CoA n C120CoA ⇌ 3-Oxotetradecanoyl-CoA + CoA in the cytosol. Acetyl CoA C acyltransferase  dodecanoyl CoA, encoded by WP_032086515.1.
- O2 + 2 2-Methylbutanoyl-CoA → 2 H2O + 2 Trans-2-Methylbut-2-enoyl-CoA in the cytosol. Acyl CoA dehydrogenase  2 methylbutnoyl CoA (EC 1.3.99.2), encoded by WP_032087621.1 or WP_058299156.1 or WP_058299828.1.
- NAD+ + Decanoyl CoA ⇌ Trans-Dec-2-enoyl-CoA + H+ + NADH in the cytosol. Acyl CoA dehydrogenase  decanoyl CoA (EC 1.1.1, 1.3.99.3), encoded by WP_032086954.1 or WP_058299532.1.
- NAD+ + Dodecanoyl CoA n C120CoA ⇌ H+ + NADH + Trans Dodec 2 enoyl CoA in the cytosol. Acyl CoA dehydrogenase  dodecanoyl CoA, encoded by WP_032086954.1 or WP_058299532.1.
- NAD+ + 3-Hydroxy-2-methylpropanoate → H+ + NADH + S Methylmalonate semialdehyde in the cytosol. 3 hydroxyacyl CoA dehydrogenase, encoded by WP_074440088.1.

Genes: WP_032086515.1, WP_032087621.1, WP_058299156.1, WP_058299828.1, WP_032086954.1, WP_058299532.1, WP_074440088.1